A KEGG organism pathway
Organism: Methanocorpusculum labreanum (Prokaryotes > Archaea > Methanobacteriota > Methanocorpusculum)
Genes are placed on KEGG's reference pathway by orthology. The organism may not use every step.

Reactions:
* D-Glucose 1-phosphate => dTDP-glucose. dTTP + D-Glucose 1-phosphate <=> Diphosphate + dTDP-glucose (R02328, EC 2.7.7.24). Catalysed by glucose-1-phosphate thymidylyltransferase: Mlab_0665; UDP-N-acetylglucosamine diphosphorylase / glucose-1-phosphate thymidylyltransferase / UDP-N-acetylgalactosamine diphosphorylase / glucosamine-1-phosphate N-acetyltransferase / galactosamine-1-phosphate N-acetyltransferase: Mlab_0666.
* dTDP-4-oxo-6-deoxy-D-glucose <=> dTDP-4-dehydro-beta-L-rhamnose (R06514, EC 5.1.3.13). Catalysed by dTDP-4-dehydrorhamnose 3,5-epimerase: Mlab_1425.
* D-Glucose 1-phosphate <=> D-Glucose 6-phosphate (R08639, EC 5.4.2.2). Catalysed by phosphomannomutase / phosphoglucomutase: Mlab_0785.
* 1D-myo-Inositol 3-phosphate => myo-Inositol. 1D-myo-Inositol 3-phosphate + H2O <=> myo-Inositol + Orthophosphate (R01187, EC 3.1.3.25). Catalysed by myo-inositol-1(or 4)-monophosphatase: Mlab_0427.
* D-Glucose => D-Glucose 6-phosphate. ATP + D-Glucose <=> ADP + D-Glucose 6-phosphate (R00299, EC 2.7.1.2). Catalysed by glucokinase: Mlab_1668.

Compounds on the reference map, across all species:
D-Glucose; D-Glucose 6-phosphate; D-Glucose 1-phosphate; myo-Inositol; Streptomycin; dTDP-4-dehydro-beta-L-rhamnose; 2,4,6/3,5-Pentahydroxycyclohexanone; dTDP-glucose; Streptidine 6-phosphate; Streptomycin 6-phosphate; 1-Amino-1-deoxy-scyllo-inositol; Dihydrostreptomycin 6-phosphate; 1-Amino-1-deoxy-scyllo-inositol 4-phosphate; 1-Guanidino-1-deoxy-scyllo-inositol 4-phosphate; 1D-1-Guanidino-3-amino-1,3-dideoxy-scyllo-inositol; dTDP-L-rhamnose; dTDP-L-dihydrostreptose; 1D-myo-Inositol 3-phosphate; 1-Guanidino-1-deoxy-scyllo-inositol; 1D-1-Guanidino-1-deoxy-3-dehydro-scyllo-inositol; O-(1->4)-alpha-L-Dihydrostreptosyl-streptidine 6-phosphate; NDP-N-methyl-L-glucosamine; N1-Amidinostreptamine 6-phosphate; dTDP-4-oxo-6-deoxy-D-glucose

This pathway is Streptomycin biosynthesis - Methanocorpusculum labreanum.
KEGG pathway mla00521
Class: Metabolism > Biosynthesis of other secondary metabolites

Streptomycin is an aminocyclitol-aminoglycoside antibiotic produced by Streptomyces griseus. Streptomycin consists of aminocyclitol (streptidine), 6-deoxyhexose (streptose), and N-methyl-L-glucosamine moieties, which are formed by independent biosynthetic pathways. All of the moieties are derived from D-glucose. The streptidine moiety is synthesized via myo-inositol, which is then oxidized at C-1 and transaminated to give scyllo-inosamine. After phosphorylation, the compound is transamidinated by arginine. The same procedure is repeated at the C-3 position. The streptose moiety is made from D-glucose via a dTDP-glucose pathway. The exact biosynthetic route for the N-methyl-L-glucosamine moiety is unknown, though the biosynthetic gene cluster have been proposed.

Related pathways:
* Polyketide sugar unit biosynthesis
